Tetrahydrofolate biosynthesis in Equus caballus

Class: Cofactor biosynthesis. Proteins placed by automatic annotation (unreviewed entries).

Sub-pathway: 5,6,7,8-tetrahydrofolate from 7,8-dihydrofolate
Step 1 of 1: dihydrofolate reductase (EC 1.5.1.3). Genes: DHFR (F6PUB9)
  (6S)-5,6,7,8-tetrahydrofolate + NADP(+) = 7,8-dihydrofolate + NADPH + H(+) [RHEA:15009]
